D-Amino acid metabolism - Phycicoccus sp. HDW14
KEGG pathway phw00470
Organism: Phycicoccus sp. HDW14 (Prokaryotes > Bacteria > Actinomycetota > Phycicoccus)
Derived from the reference map by orthology, which does not show that the pathway is active here.
Class: Metabolism > Metabolism of other amino acids

Reactions:
  cis-4-Hydroxy-D-proline => 1-Pyrroline-4-hydroxy-2-carboxylate. cis-4-Hydroxy-D-proline + Oxygen <=> 1-Pyrroline-4-hydroxy-2-carboxylate + Hydrogen peroxide (R04221, EC 1.4.3.3). Catalysed by D-amino-acid oxidase: G7075_11440.
  D-Ornithine => 5-Amino-2-oxopentanoic acid. D-Ornithine + H2O + Oxygen <=> 5-Amino-2-oxopentanoic acid + Ammonia + Hydrogen peroxide (R02457, EC 1.4.3.3). Catalysed by D-amino-acid oxidase: G7075_11440.
  D-Arginine => 5-Guanidino-2-oxopentanoate. D-Arginine + H2O + Oxygen <=> 5-Guanidino-2-oxopentanoate + Ammonia + Hydrogen peroxide (R02923, EC 1.4.3.3). Catalysed by D-amino-acid oxidase: G7075_11440.
  L-Alanine <=> D-Alanine (R00401, EC 5.1.1.1). Catalysed by alanine racemase: G7075_11835.
  D-Alanine => D-Alanyl-D-alanine. ATP + 2 D-Alanine <=> ADP + Orthophosphate + D-Alanyl-D-alanine (R01150, EC 6.3.2.4). Catalysed by D-alanine-D-alanine ligase: G7075_03390.
  L-Aspartate <=> D-Aspartate (R00491, EC 5.1.1.13). Catalysed by aspartate racemase: G7075_11655, G7075_19065.
  D-Glutamate => UDP-N-acetylmuramoyl-L-alanyl-D-glutamate. ATP + UDP-N-acetylmuramoyl-L-alanine + D-Glutamate <=> ADP + Orthophosphate + UDP-N-acetylmuramoyl-L-alanyl-D-glutamate (R02783, EC 6.3.2.9). Catalysed by UDP-N-acetylmuramoylalanine--D-glutamate ligase: G7075_04920.
  L-Glutamate <=> D-Glutamate (R00260, EC 5.1.1.3). Catalysed by glutamate racemase: G7075_09705.
  D-Phenylalanine => Phenylpyruvate. D-Phenylalanine + H2O + Quinone <=> Phenylpyruvate + Ammonia + Hydroquinone (R01374, EC 1.4.5.1). Catalysed by D-amino-acid dehydrogenase: G7075_14470.
  D-Proline => 1-Pyrroline-2-carboxylate. D-Proline + Oxygen <=> 1-Pyrroline-2-carboxylate + Hydrogen peroxide (R02894, EC 1.4.3.3). Catalysed by D-amino-acid oxidase: G7075_11440.
  LL-2,6-Diaminoheptanedioate <=> meso-2,6-Diaminoheptanedioate (R02735, EC 5.1.1.7). Catalysed by diaminopimelate epimerase: G7075_08690.
  D-Lysine <=> (2R,5S)-2,5-Diaminohexanoate (R02852, EC 5.4.3.3). Catalysed by beta-lysine 5,6-aminomutase alpha subunit: G7075_06385; beta-lysine 5,6-aminomutase beta subunit: G7075_06380.

Compounds on the reference map, across all species:
Pyruvate; L-Glutamate; 2-Oxoglutarate; Oxaloacetate; Glycine; L-Alanine; L-Lysine; L-Aspartate; L-Arginine; L-Glutamine; L-Serine; L-Methionine; L-Ornithine; L-Phenylalanine; Acetaldehyde; L-Cysteine; D-Alanine; Putrescine; L-Histidine; L-Proline; Phenylpyruvate; L-Threonine; D-Glutamate; D-Aspartate; 5-Aminopentanoate; 2,5-Dioxopentanoate; D-Ornithine; N-Acetyl-L-glutamate; LL-2,6-Diaminoheptanedioate; meso-2,6-Diaminoheptanedioate; UDP-N-acetylmuramoyl-L-alanyl-D-glutamate; D-Lysine; D-Serine; D-Proline; D-Arginine; D-Cysteine; D-Glutamine; D-Threonine; D-Methionine; D-Alanyl-D-alanine; 5-Amino-2-oxopentanoic acid; Hydroxyproline; 4-Methylthio-2-oxobutanoic acid; Bacitracin; Cadaverine; D-Lombricine; 5-Oxo-D-proline; D-Phenylalanine; N-Phospho-D-lombricine; 6-Amino-2-oxohexanoate; 2-Amino-4-oxopentanoic acid; cis-4-Hydroxy-D-proline; 1-Pyrroline-2-carboxylate; 5-Guanidino-2-oxopentanoate; 5-D-Glutamyl-D-glutamyl-peptide; (2R,4S)-2,4-Diaminopentanoate; O-D-Alanyl-poly(ribitol phosphate); 1-Pyrroline-4-hydroxy-2-carboxylate; D-Alanyl-alanyl-poly(glycerolphosphate); (2R,5S)-2,5-Diaminohexanoate; N-Acetyl-D-phenylalanine; 2-Amino-5-oxohexanoate; Linatine; 2-Oxo-4-hydroxy-5-aminovalerate; Pyrrole-2-carboxylate; D-Histidine; Staphylopine; (2S)-2-Amino-4-{[(1R)-1-carboxy-2-(1H-imidazol-4-yl)ethyl]amino}butanoate; N-Acetyl-D-glutamate

Related pathways:
  Glycolysis / Gluconeogenesis; Citrate cycle (TCA cycle); Alanine, aspartate and glutamate metabolism; Glycine, serine and threonine metabolism; Cysteine and methionine metabolism; Lysine biosynthesis; Lysine degradation; Arginine and proline metabolism; Histidine metabolism; Phenylalanine metabolism; Peptidoglycan biosynthesis; Pyruvate metabolism
